Sulfate assimilation in Nothoprocta ornata

Class: Sulfur metabolism. Proteins placed by automatic annotation (unreviewed entries).

Other members. Genes: Papss1 (NOTORN_R09651, A0A7K7AYP4), Papss2 (NOTORN_R04158, A0A7K7BC44)
